# Starch and sucrose metabolism - Candidatus Mycoplasma haematominutum
KEGG pathway mhb00500
Organism: Candidatus Mycoplasma haematominutum (Prokaryotes > Bacteria > Mycoplasmatota > Mycoplasma)
Projected from a reference pathway through KEGG orthologs, so not all of it need apply to this organism.
Class: Metabolism > Carbohydrate metabolism

Reactions:
* D-Glucose 6-phosphate <=> D-Fructose 6-phosphate (R00771, EC 5.3.1.9). Catalysed by glucose-6-phosphate isomerase: pgi (MHM_00100).
* alpha,alpha-Trehalose => alpha,alpha'-Trehalose 6-phosphate. alpha,alpha-Trehalose + Protein N(pi)-phospho-L-histidine <=> alpha,alpha'-Trehalose 6-phosphate + Protein histidine (R02780, EC 2.7.1.201). Catalysed by sugar PTS system EIIA component: crr (MHM_00080).
* Maltose => Maltose 6'-phosphate. Protein N(pi)-phospho-L-histidine + Maltose <=> Protein histidine + Maltose 6'-phosphate (R04111, EC 2.7.1.208). Catalysed by sugar PTS system EIIA component: crr.
